L-tyrosine biosynthesis in Rossellomorea marisflavi

Class: Amino-acid biosynthesis. Proteins placed by automatic annotation (unreviewed entries).

Sub-pathway: (4-hydroxyphenyl)pyruvate from prephenate (NAD(+) route)
Step 1 of 1: prephenate dehydrogenase (EC 1.3.1.12). Genes: AF331_03285 (A0A0M0GPX5)
  prephenate + NAD(+) = 3-(4-hydroxyphenyl)pyruvate + CO2 + NADH [RHEA:13869]
